# ABC transporters - Nibricoccus aquaticus HZ-65
KEGG pathway vbh02010
Organism: Nibricoccus aquaticus HZ-65 (Prokaryotes > Bacteria > Verrucomicrobiota > Nibricoccus)
Projected from a reference pathway through KEGG orthologs, so not all of it need apply to this organism.
Class: Environmental Information Processing > Membrane transport

The ATP-binding cassette (ABC) transporters form one of the largest known protein families, and are widespread in bacteria, archaea, and eukaryotes. They couple ATP hydrolysis to active transport of a wide variety of substrates such as ions, sugars, lipids, sterols, peptides, proteins, and drugs. The structure of a prokaryotic ABC transporter usually consists of three components; typically two integral membrane proteins each having six transmembrane segments, two peripheral proteins that bind and hydrolyze ATP, and a periplasmic (or lipoprotein) substrate-binding protein. Many of the genes for the three components form operons as in fact observed in many bacterial and archaeal genomes. On the other hand, in a typical eukaryotic ABC transporter, the membrane spanning protein and the ATP-binding protein are fused, forming a multi-domain protein with the membrane-spanning domain (MSD) and the nucleotide-binding domain (NBD).

[Interactions and regulation (reference wiring, genes placed by orthology)]
Sulfate/Thiosulfate is linked to the complex of CMV30_15190 [cysA] + cysW + cysT + CMV30_15170 [cysP] (relation type not given).
Orthophosphate is linked to the complex of CMV30_12145 [pstB] + pstA + pstC + CMV30_03210 [pstS]/CMV30_12130 [pstS] (relation type not given).
Nitrate/Nitrite/Cyanate is linked to the complex of CMV30_00390 [nrtD] + CMV30_00385 [nrtC] + ntrB + CMV30_00370 [nrtA]/CMV30_00380 [nrtA] (relation type not given).
Lipopolysaccharide is linked to the complex of CMV30_04535 [wzt]/CMV30_12680 [wzt]/CMV30_18115 [wzt] + CMV30_04530 [wzm]/CMV30_12685 [wzm]/CMV30_18120 [wzm] (relation type not given).
Alkanesulfonate is linked to the complex of CMV30_15225 [ssuB] + CMV30_15230 [ssuC] + CMV30_15220 [ssuA] (relation type not given).
Sodium cation is linked to the complex of CMV30_05680 [natA] + CMV30_05685 [natB] (relation type not given).
Fe3+ is linked to the complex of CMV30_01640 [afuB] + CMV30_02470 [afuA] (relation type not given).
Molybdate is linked to the complex of CMV30_14030 [modC] + modB + modA (relation type not given).
Lipoprotein is linked to the complex of CMV30_02270 [lolD]/CMV30_09470 [lolD]/CMV30_15360 [lolD] + CMV30_02275 [lolC_E_F]/CMV30_15355 [lolC_E_F] (relation type not given).
Lipopolysaccharide is linked to the complex of lptB + CMV30_04105 [lptG] + CMV30_00350 [lptF] (relation type not given).
Maltose/Maltodextrin is linked to CMV30_15505 [msmX] (relation type not given).
Galactose oligosaccharide/Cyclomaltodextrin/Maltodextrin is linked to CMV30_15505 [msmX] (relation type not given).
Melibiose/Raffinose/Isomaltotriose is linked to CMV30_15505 [msmX] (relation type not given).
Mannitol/D-Sorbitol is linked to CMV30_15505 [msmX] (relation type not given).
Urea is linked to the complex of CMV30_14585 [urtE] + urtD + urtC + urtB + urtA (relation type not given).
Sucrose/Maltose/alpha,alpha-Trehalose is linked to CMV30_15505 [msmX] (relation type not given).
Oligopeptide is linked to the complex of CMV30_15765 [oppF] + CMV30_15770 [oppD] + CMV30_02310 [oppC] + CMV30_02305 [oppB] + CMV30_00980 [oppA] group (CMV30_00980 [oppA], CMV30_02300 [oppA], CMV30_04420 [oppA], CMV30_13625 [oppA]) (relation type not given).
N-Acetyl-D-glucosamine is linked to the complex of CMV30_08525 [ngcG] + CMV30_08520 [ngcE] (relation type not given).
Cellobiose is linked to CMV30_15505 [msmX] (relation type not given).
alpha-1,5-L-Arabinobiose/alpha-1,5-L-Arabinotriose/alpha-1,5-L-Arabinotetraose is linked to CMV30_15505 [msmX] (relation type not given).
Chitobiose is linked to CMV30_15505 [msmX] (relation type not given).
Phospholipid is linked to the complex of CMV30_06545 [mlaF]/CMV30_11660 [mlaF] + CMV30_06540 [mlaE]/CMV30_11655 [mlaE] + CMV30_06550 [mlaD]/CMV30_11665 [mlaD] (relation type not given).
D-Glucose/D-Mannose is linked to CMV30_15505 [msmX] (relation type not given).
Zinc cation/Manganese/Fe2+ is linked to the complex of CMV30_02410 [troB] + CMV30_02400 [troD] + CMV30_02405 [troC] + CMV30_02420 [troA] (relation type not given).
L-Arabinose is linked to the complex of araG + araH + CMV30_10665 [araF] (relation type not given).
D-Xylose is linked to the complex of CMV30_07325 [xylG] + CMV30_07320 [xylH] + xylF (relation type not given).
AI-2/D-Ribose/D-Xylose is linked to the complex of CMV30_08385 [rbsA]/CMV30_10920 [rbsA] + rbsC/CMV30_10915 [rbsC] + CMV30_08395 [rbsB]/CMV30_10925 [rbsB] (relation type not given).
D-Galactofuranose is linked to the complex of CMV30_02070 [ytfQ] + CMV30_02065 [ytfR] + CMV30_02055 [ytfT]/CMV30_02060 [ytfT] (relation type not given).
D-Rhamnose is linked to the complex of CMV30_04600 [rhaT] + CMV30_04610 [rhaS] + CMV30_04605 [rhaP] (relation type not given).

[Genes]
CMV30_00350: permease [K07091]
CMV30_00370: nitrate ABC transporter substrate-binding protein [K15576]
ntrB (CMV30_00375): nitrate ABC transporter, permease protein [K15577]
CMV30_00380: nitrate ABC transporter substrate-binding protein [K15576]
CMV30_00385: nitrate ABC transporter ATP-binding protein [K15578; EC 7.3.2.4]
CMV30_00390: bacitracin ABC transporter ATP-binding protein [K15579]
CMV30_00980: ABC transporter substrate-binding protein [K15580]
lptB (CMV30_01575): LPS export ABC transporter ATP-binding protein [K06861; EC 7.5.2.5]
CMV30_01640: ABC transporter permease [K02011]
CMV30_02055: sugar ABC transporter permease YjfF [K23509]
CMV30_02060: sugar ABC transporter permease [K23509]
CMV30_02065: sugar ABC transporter ATP-binding protein [K10820; EC 7.5.2.9]
CMV30_02070: LacI family transcriptional regulator [K23508]
CMV30_02270: ABC transporter ATP-binding protein [K09810; EC 7.6.2.-]
CMV30_02275: ABC transporter permease [K09808]
CMV30_02300: peptide ABC transporter substrate-binding protein [K15580]
CMV30_02305: ABC transporter [K15581]
CMV30_02310: peptide ABC transporter permease [K15582]
CMV30_02315: ABC transporter [K11085; EC 7.5.2.6]
CMV30_02400: ABC transporter [K11709]
CMV30_02405: ABC transporter [K11708]
CMV30_02410: manganese ABC transporter ATP-binding protein [K11710; EC 7.2.2.5]
CMV30_02420: ABC transporter substrate-binding protein [K11707]
CMV30_02470: iron ABC transporter substrate-binding protein [K02012]
CMV30_03210: hypothetical protein [K02040]
CMV30_03790: hypothetical protein [K19341]
CMV30_03795: ABC transporter [K19340]
CMV30_04105: permease [K11720]
CMV30_04420: ABC transporter substrate-binding protein [K15580]
CMV30_04530: ABC transporter permease [K09690]
CMV30_04535: ABC transporter ATP-binding protein [K09691; EC 7.5.2.14]
CMV30_04600: D-xylose ABC transporter ATP-binding protein [K10562; EC 7.5.2.-]
CMV30_04605: ABC transporter permease [K10560]
CMV30_04610: ABC transporter permease [K10559, K10561]
CMV30_05680: ABC transporter ATP-binding protein [K09697; EC 7.2.2.4]
CMV30_05685: hypothetical protein [K09696]
CMV30_06540: hypothetical protein [K02066]
CMV30_06545: ABC transporter ATP-binding protein [K02065]
CMV30_06550: hypothetical protein [K02067]
CMV30_07320: ATPase [K10544]
CMV30_07325: D-xylose ABC transporter ATP-binding protein [K10545; EC 7.5.2.10]
xylF (CMV30_07330): D-xylose transporter subunit XylF [K10543]
rbsC (CMV30_08380): ribose ABC transporter permease [K10440]
CMV30_08385: D-xylose ABC transporter ATP-binding protein [K10441; EC 7.5.2.7]
CMV30_08395: D-ribose ABC transporter substrate-binding protein [K10439]
CMV30_08520: ABC transporter substrate-binding protein [K10200, K10201]
CMV30_08525: ABC transporter permease [K10202]
CMV30_09470: ABC transporter [K09810; EC 7.6.2.-]
araH (CMV30_10650): L-arabinose ABC transporter permease AraH [K10538]
araG (CMV30_10655): L-arabinose ABC transporter ATP-binding protein AraG [K10539; EC 7.5.2.12]
CMV30_10665: sugar ABC transporter substrate-binding protein [K10537]
CMV30_10915: ABC transporter permease [K10440]
CMV30_10920: sugar ABC transporter [K10441; EC 7.5.2.7]
CMV30_10925: sugar ABC transporter substrate-binding protein [K10439]
CMV30_11070: transport protein RbsD/FucU [K06726; EC 5.4.99.62]
CMV30_11655: hypothetical protein [K02066]
CMV30_11660: polyamine ABC transporter ATP-binding protein [K02065]
CMV30_11665: mammalian cell entry protein [K02067]
CMV30_12130: phosphate-binding protein [K02040]
pstC (CMV30_12135): phosphate ABC transporter permease subunit PstC [K02037]
pstA (CMV30_12140): phosphate ABC transporter, permease protein PstA [K02038]
CMV30_12145: phosphate ABC transporter ATP-binding protein [K02036; EC 7.3.2.1]
CMV30_12680: ABC transporter ATP-binding protein [K09691; EC 7.5.2.14]
CMV30_12685: sugar ABC transporter permease [K09690]
CMV30_13625: peptide ABC transporter substrate-binding protein [K15580]
CMV30_14030: molybdenum ABC transporter ATP-binding protein [K02017; EC 7.3.2.5]
modB (CMV30_14035): molybdate ABC transporter permease subunit [K02018]
modA (CMV30_14040): molybdate ABC transporter substrate-binding protein [K02020]
urtA (CMV30_14565): urea ABC transporter substrate-binding protein [K11959]
urtB (CMV30_14570): urea ABC transporter permease subunit UrtB [K11960]
urtC (CMV30_14575): urea ABC transporter permease subunit UrtC [K11961]
urtD (CMV30_14580): urea ABC transporter ATP-binding protein UrtD [K11962]
CMV30_14585: ABC transporter ATP-binding protein [K11963]
CMV30_15160: sulfate transporter subunit [K23163]
CMV30_15170: hypothetical protein [K02048]
cysT (CMV30_15180): sulfate ABC transporter permease subunit CysT [K02046]
cysW (CMV30_15185): sulfate ABC transporter permease subunit CysW [K02047]
CMV30_15190: sulfate ABC transporter ATP-binding protein [K02045; EC 7.3.2.3]
CMV30_15220: aliphatic sulfonate ABC transporter substrate-binding protein [K15553]
CMV30_15225: nitrate/sulfonate/bicarbonate ABC transporter ATP-binding protein [K15555; EC 7.6.2.14]
CMV30_15230: ABC transporter permease [K15554]
CMV30_15355: ABC transporter permease [K09808]
CMV30_15360: lipoprotein-releasing system ATP-binding protein [K09810; EC 7.6.2.-]
CMV30_15505: sugar ABC transporter ATP-binding protein [K10112; EC 7.5.2.-]
CMV30_15765: peptide ABC transporter substrate-binding protein [K10823]
CMV30_15770: dipeptide/oligopeptide/nickel ABC transporter ATP-binding protein [K15583]
CMV30_18115: ABC transporter ATP-binding protein [K09691; EC 7.5.2.14]
CMV30_18120: phosphate ABC transporter permease [K09690]

[Compounds on the reference map, across all species]
Orthophosphate; L-Glutamate; D-Glucose; Heme; Manganese; Glycine; Zinc cation; L-Alanine; L-Lysine; L-Aspartate; Glutathione; Sulfate; L-Arginine; L-Glutamine; L-Serine; Copper; L-Ornithine; L-Phenylalanine; Urea; Nitrite; Sucrose; sn-Glycerol 3-phosphate; D-Fructose; Oligopeptide; Dipeptide; Choline; Glycerol; Biotin; D-Ribose; L-Leucine; Putrescine; L-Histidine; myo-Inositol; N-Acetyl-D-glucosamine; L-Proline; L-Amino acid; D-Mannose; Cobalt ion; D-Xylose; L-Valine; Cellobiose; L-Threonine; Maltose; Adenosine; Lactose; Nitrate; Taurine; Riboflavin; L-Arabinose; HCO3-; Nickel; Inosine; Uridine; Spermidine; Thiosulfate; Deoxyguanosine; D-Galacturonate; Lipopolysaccharide; Thiamine; Xylitol; Guanosine; Mannitol; L-Isoleucine; 5-Aminolevulinate; Pectate; Cytidine; Carnitine; L-Cystine; Raffinose; Erythritol; Deoxyuridine; Deoxyadenosine; Betaine; D-Sorbitol; D-Methionine; Phospholipid; Deoxycytidine; Choline sulfate; Cyclomaltodextrin; alpha,alpha-Trehalose; Orthophosphoric monoester; Hydroxyproline; Inositol 1-phosphate; 4-Trimethylammoniobutanoate; 4-Amino-5-hydroxymethyl-2-methylpyrimidine; Sodium cation; Cyanate; D-Allose; Phthalate; Xylobiose; Bacitracin; Chitobiose; Nopaline; D-Rhamnose; Xanthosine; Lipoprotein; Maltotriose; Maltodextrin; Oleandomycin; Isomaltotriose; Digalacturonate; 2-Aminoethylphosphonate; Galactose oligosaccharide; Methyl beta-D-galactoside; (E)-4-(Trimethylammonio)but-2-enoate; Octopine; Ciprofloxacin; Melibiose; Deoxyinosine; Vitamin B12; Fe(III)hydroxamate; Fe(III)dicitrate; Fe-enterobactin; Molybdate; Norfloxacin; Capsular polysaccharide; Lipo-oligosaccharide; Teichoic acid; Hemine; Sparfloxacin; Moxifloxacin; Polymyxin B; Colistin sulfate; Fe2+; Fe3+; Alkanesulfonate; Coelichelin; AI-2; Mannopine; Nickel(2+); N-Formyl-4-amino-5-aminomethyl-2-methylpyrimidine; alpha-1,5-L-Arabinobiose; alpha-1,5-L-Arabinotriose; alpha-1,5-L-Arabinotetraose; Aldotetraouronic acid; Tungstate; D-Galactofuranose; S-Methyl-L-cysteine; Maltotetraose
